One subsystem of 2025494.3 (emmamglass/ProbioticsAndWomensHealth), a genome-scale metabolic model of Anaerostipes hominis (ex Lee et al. 2021): 9 reactions and 18 genes.
The model file names no subsystems; reactions are grouped by the subsystem or pathway that their identifiers have in BiGG, VMH, KEGG or MetaCyc, so a group may be only a fragment of its pathway.
The model names genes by KEGG entries, such as acac:EYQ97_04845. These are probably homologs, not this organism's own genes.

- Glycerone-phosphate => 2-Oxopropanal + Phosphate in the cytosol. Glycerone-Phosphate Phosphate-Lyase (Methylglyoxal-Forming) (EC 4.2.3.3), encoded by acac:EYQ97_04845 or acac:EYQ97_06535.
- 2-Hydroxybutyrate + NAD <=> NADH + H+ + 2-Oxobutyrate in the cytosol. 2-Hydroxybutyrate:NAD+ oxidoreductase (EC 1.1.1.27), encoded by acac:EYQ97_05615 or acac:EYQ97_06995.
- CoA + 2-Oxobutyrate <=> Propionyl-CoA + Formate in the cytosol. 2-Oxobutanoate formate lyase (EC 2.3.1.-, 2.3.1.54), encoded by acac:EYQ97_03345 or acac:EYQ97_01365 or acac:EYQ97_09190 or dvu:DVU2824.
- Lactoyl-CoA + Propionate <=> Propionyl-CoA + L-Lactate in the cytosol. Lactoyl-Coa:Propanoate Coa-Transferase (EC 2.8.3.-, 2.8.3.1), encoded by acac:EYQ97_02080 or acac:EYQ97_11675.
- Phosphate + Propionyl-CoA <=> CoA + Propionyl phosphate in the cytosol. PTAALT-RXN (EC 2.3.1.-, 2.3.1.222, 2.3.1.8), encoded by acac:EYQ97_06375.
- Propionate + ATP <=> Propionyl phosphate + ADP in the cytosol. ATP:propanoate phosphotransferase (EC 2.7.2.1, 2.7.2.15), encoded by acac:EYQ97_06380.
- Acetate + Acetoacetyl-CoA <=> Acetyl-CoA + Acetoacetate in the cytosol. Acetoacetyl-CoA:acetate CoA-transferase (EC 2.8.3.-, 2.8.3.8), encoded by tte:TTE0720 or arf:AR1Y2_1560 or crs:FQB35_03410.
- 1,2-Propanediol + NAD <=> NADH + H+ + L-Lactaldehyde in the cytosol. Propane-1,2-diol:NAD+ oxidoreductase (EC 1.1.1.77), encoded by acac:EYQ97_16675 or bprl:CL2_05000.
- Propanal + NADH + H+ <=> Optal + NAD in the cytosol. Propane-1,3-diol:NAD+ 1-oxidoreductase (EC 1.1.1.1, 1.1.1.202), encoded by bce:BC2176.

Subsystem: Propanoate metabolism